Clusters of the STRING functional association network
Organism: Dictyostelium discoideum

Nucleolar ribonuclease P complex: drpp30, pop5, Pop1, drpp21, pop4
Mixed, incl. Mitochondrial respiratory chain complex assembly, and DOMON domain: rsc22, trfA, DDB_G0287875, DDB_G0293946, triA, dnajc7, DDB_G0288495, DDB0187576, DDB0219223, aifB, aifA, DDB0185432, DDB0185421, DDB_G0281631, DDB0204558, DDB_G0281137, DDB0205765, rsmJ, DDB_G0278459, PIF1, TgrR2, DDB0217840, DDB_G0275419, DDB0217341, DDB0217340, DDB0190940, DDB0190714, DDB0190551, DDB0190423, DDB0190159, DDB_G0268466, acn9, DDB0167309, lyrm7, aif
Mixed, incl. DOMON domain, and Respiratory chain complex II assembly: rsc22, DDB_G0293946, triA, DDB_G0288495, DDB0187576, DDB0219223, aifB, aifA, DDB0185432, DDB0185421, DDB0204558, DDB_G0281137, DDB0205765, DDB_G0278459, DDB_G0275419, DDB0190940, DDB0190714, DDB0190551, DDB0190423, DDB0190159, acn9, lyrm7, aif
Mixed, incl. DOMON domain, and Respiratory chain complex II assembly: DDB_G0293946, triA, DDB_G0288495, DDB0185432, DDB0185421, DDB0204558, DDB_G0281137, DDB0205765, DDB_G0278459, DDB_G0275419, DDB0190940, DDB0190714, DDB0190551, DDB0190159, acn9, lyrm7
Respiratory chain complex II assembly, and LYRM7, LYR domain: DDB_G0293946, DDB_G0278459, DDB0190159, acn9, lyrm7
Mixed, incl. Peptidase family M49, and Isopentenyl-diphosphate delta-isomerase activity: DDB0204558, DDB_G0281137, DDB0205765, DDB_G0275419, DDB0190714, DDB0190551
Pyridine nucleotide-disulphide oxidoreductase, and Lipid droplet formation: DDB0187576, aifB, aifA, DDB0190423, aif
Mixed, incl. PEBP-like superfamily, and DnaJ protein P58IPK-like: DDB_G0287875, dnajc7, DDB_G0281631, rsmJ, TgrR2, DDB0217840, DDB0217341, DDB0217340, DDB_G0268466, DDB0167309
Mixed, incl. RA biosynthesis pathway: DDB_G0281631, DDB0217840, DDB0217341, DDB0217340, DDB_G0268466
Iron-sulfur cluster assembly, and tRNA wobble base modification: rsc43, elp3, DDB0191997, fxn, nubpl, narfl, lyrm4, DDB0188983, DDB0188836, DDB0188699, DDB0188689, mms19, redC, ndufaf5, gphn, Nfu1, mocs1, mocs2s, isca2, Elp1, ciao2B, urm1, DDB0185317, midA, DDB0215234, isca1, nfs1, elp4, DDB0217818, grx5, mocos, ciao1, ctu2, DDB_G0268934, mocs3, nubp2, DDB0167251, elp2, glrx3, mocs2l, DDB_G0274439, DDB_G0274169, nubp1, abcB5, ctu1, fam96A, elp6
Iron-sulfur cluster assembly, and BolA protein: rsc43, fxn, nubpl, narfl, lyrm4, DDB0188983, DDB0188836, DDB0188689, mms19, redC, ndufaf5, Nfu1, isca2, ciao2B, DDB0185317, midA, DDB0215234, isca1, nfs1, grx5, mocos, ciao1, DDB_G0268934, nubp2, glrx3, DDB_G0274439, DDB_G0274169, nubp1, abcB5, fam96A
Iron-sulfur cluster assembly, and BolA protein: rsc43, fxn, narfl, lyrm4, DDB0188836, DDB0188689, mms19, redC, Nfu1, isca2, ciao2B, DDB0185317, DDB0215234, isca1, nfs1, grx5, mocos, ciao1, nubp2, glrx3, DDB_G0274439, DDB_G0274169, nubp1, abcB5, fam96A
Mitochondrial iron-sulfur cluster biogenesis, and BolA protein: fxn, lyrm4, DDB0188836, DDB0188689, Nfu1, isca2, DDB0185317, DDB0215234, isca1, nfs1, grx5, mocos, glrx3, DDB_G0274439, DDB_G0274169
Mitochondrial iron-sulfur cluster biogenesis: fxn, lyrm4, Nfu1, isca2, isca1, nfs1
BolA protein, and Glutaredoxin, PICOT-like: DDB0188836, DDB0188689, grx5, glrx3, DDB_G0274439, DDB_G0274169
CIA complex, and Mrp, conserved site: rsc43, narfl, mms19, redC, ciao2B, ciao1, nubp2, nubp1, abcB5, fam96A
CIA complex: narfl, mms19, ciao2B, ciao1, fam96A
tRNA wobble base modification, and Molybdopterin synthase complex: elp3, DDB0191997, DDB0188699, gphn, mocs1, mocs2s, Elp1, urm1, elp4, DDB0217818, ctu2, mocs3, DDB0167251, elp2, mocs2l, ctu1, elp6
tRNA thio-modification: DDB0188699, urm1, ctu2, mocs3, ctu1
Elongator holoenzyme complex: elp3, Elp1, elp4, DDB0167251, elp2
Mixed, incl. Ribosome-associated ubiquitin-dependent protein catabolic process, and Tetraspanin/Peripherin: tspE, ascc3, DDB0188474, samkB, ascc2, DDB0205713, rnf160, DDB0190646, tspD, tspA, DDB0190641, DDB0201756, DDB0189563, DDB0167308, pdi1, tcf25
Ribosome-associated ubiquitin-dependent protein catabolic process, and RQC complex: ascc3, DDB0188474, ascc2, DDB0205713, rnf160, DDB0190646, DDB0201756, DDB0189563, DDB0167308, tcf25
Ribosome-associated ubiquitin-dependent protein catabolic process, and Rescue of stalled ribosome: ascc3, ascc2, DDB0205713, DDB0190646, DDB0167308
RQC complex: DDB0188474, rnf160, DDB0201756, DDB0189563, tcf25
Tetraspanin/Peripherin, and Lipocalin Blc-like: tspE, samkB, tspD, tspA, DDB0190641, pdi1
Citrate cycle (TCA cycle), and Aminoacid dehydrogenase-like, N-terminal domain superfamily: pdhC, scsA, idhB, pdhA, mdhB, lpd, mdhA, ogdh, nit2, DDB0187592, gluD, DDB0218884, bkdA, gpt, aatB, bkdC, fumH, glud2, mdhC, aco1, aco2, acly, DDB0205386, sdhD, cs, scsC, idhA, sdhB, bkdB, malA, pckA, idhM, idhC, scsB, odhB, pck2, pdhX, gltA, pdhB, cshA, masA, sdhC, sdhA
Citrate cycle (TCA cycle): pdhC, scsA, idhB, pdhA, lpd, ogdh, DDB0218884, bkdA, bkdC, fumH, aco1, aco2, sdhD, scsC, idhA, sdhB, bkdB, idhM, idhC, scsB, odhB, pdhX, pdhB, sdhC, sdhA
Citric acid cycle (TCA cycle): scsA, idhB, ogdh, fumH, aco1, aco2, sdhD, scsC, idhA, sdhB, idhM, idhC, scsB, odhB, sdhC, sdhA
Citric acid cycle (TCA cycle): scsA, ogdh, fumH, sdhD, scsC, sdhB, scsB, odhB, sdhC, sdhA
succinate-CoA ligase complex, and Oxoglutarate dehydrogenase complex: scsA, ogdh, scsC, scsB, odhB
Fumarate reductase complex: fumH, sdhD, sdhB, sdhC, sdhA
Tricarboxylic acid metabolic process: idhB, aco1, aco2, idhA, idhM, idhC
Pyruvate dehydrogenase complex: pdhC, pdhA, lpd, pdhX, pdhB
Mixed, incl. Acyltransferase activity, acyl groups converted into alkyl on transfer, and Malate dehydrogenase activity: mdhB, mdhA, nit2, DDB0187592, gluD, gpt, aatB, glud2, mdhC, acly, DDB0205386, cs, malA, pckA, pck2, gltA, cshA, masA
Acyltransferase activity, acyl groups converted into alkyl on transfer, and Malate dehydrogenase activity: mdhB, mdhA, DDB0187592, mdhC, acly, DDB0205386, cs, malA, pckA, pck2, gltA, cshA, masA
Malate dehydrogenase activity, and Phosphoenolpyruvate carboxykinase activity: mdhB, mdhA, DDB0187592, malA, pck2, cshA, masA
Citrate synthase, and ATP citrate synthase activity: mdhC, acly, DDB0205386, cs, gltA
Glutamate dehydrogenase (NAD+) activity, and Aspartate metabolic process: nit2, gluD, gpt, aatB, glud2
Glycolysis, and Pentose-phosphate shunt: pfkA, DDB0220051, pgl, DDB0189211, DDB0188369, DDB0219366, gpmA, DDB0186369, DDB_G0284557, pyk, DDB_G0283123, enoA, DDB0218380, tal, DDB0205381, rpe, rpiA, DDB0217769, tkt-1, g6pd-1, enoB, gpi, fbp, tpiA, fba, DDB0204752, gnd, gpdA, pgkA
Pentose phosphate pathway, and Glycolysis: pfkA, pgl, DDB0189211, DDB0188369, DDB0219366, gpmA, DDB0186369, DDB_G0284557, pyk, DDB_G0283123, enoA, tal, rpe, rpiA, tkt-1, g6pd-1, enoB, gpi, fbp, tpiA, fba, gnd, gpdA, pgkA
